Organism: Arabidopsis halleri

Inferred computationally, by protein orthology, from the curated rice pathway; names of forms and residue numbers follow that pathway's proteins.

Steps (the source gives no order):

Step 1. Localization of CP1
Outputs: Homologues of CP1
Compartment: extracellular region
Where:
  Homologues of CP1 = any of g10477, g23786

Step 2. Localization of DEX1
Outputs: g11684
Compartment: endoplasmic reticulum membrane

Step 3. Localization of DPW
Outputs: g05840
Compartment: plastid

Genes (4): g05840, g10477, g11684, g23786

These steps make up the pathway: Anther and pollen development
Plant Reactome R-AHA-8986768; GO: anther development (GO:0048653)

Parent pathway: Reproductive structure development